Pathway: Mismatch repair - Parasphingopyxis sp. CP4
KEGG pathway parp03430
Organism: Parasphingopyxis sp. CP4 (Prokaryotes > Bacteria > Alphaproteobacteria > Parasphingopyxis)
Projected from a reference pathway through KEGG orthologs, so not all of it need apply to this organism.
Only part of this genome's gene assignments is listed here.
Class: Genetic Information Processing > Replication and repair

[Genes]
- ligA (HFP51_08475): NAD-dependent DNA ligase LigA [K01972; EC 6.5.1.2]
- dnaE (HFP51_05335): DNA polymerase III subunit alpha [K02337; EC 2.7.7.7]
- HFP51_10535: DNA polymerase III subunit beta [K02338; EC 2.7.7.7]
- HFP51_04155: DNA polymerase III subunit chi [K02339; EC 2.7.7.7]
- holA (HFP51_11310): DNA polymerase III subunit delta [K02340; EC 2.7.7.7]
- HFP51_04415: DNA polymerase III subunit delta' [K02341; EC 2.7.7.7]
- dnaQ (HFP51_11215): DNA polymerase III subunit epsilon [K02342; EC 2.7.7.7]
- HFP51_05195: DNA polymerase III subunit gamma/tau [K02343; EC 2.7.7.7]
- ssb (HFP51_10915): single-stranded DNA-binding protein [K03111]
- mutS (HFP51_10890): DNA mismatch repair protein MutS [K03555]
- mutL (HFP51_03020): DNA mismatch repair protein MutL [K03572]
- HFP51_10480: exodeoxyribonuclease VII large subunit [K03601; EC 3.1.11.6]
- HFP51_02125: exodeoxyribonuclease VII small subunit [K03602; EC 3.1.11.6]
- HFP51_03750: UvrD-helicase domain-containing protein [K03657; EC 5.6.2.4]
- recJ (HFP51_08195): single-stranded-DNA-specific exonuclease [K07462; EC 3.1.-.-]
